Chromatin organisation > post-translational histone modification > histone deacetylation > HD1 histone deacetylase family > class-I histone deacetylase activities > SNL-HDA19 histone deacetylase complex > associated component SAP18
Sorghum bicolor, MapMan bin assignment (PLAZA 5.0)

Identifier: 12.3.2.1.1.2.3
Parent bin: Chromatin organisation > post-translational histone modification > histone deacetylation > HD1 histone deacetylase family > class-I histone deacetylase activities > SNL-HDA19 histone deacetylase complex

Genes assigned to this bin (1):
- LOC8055038 (histone deacetylase complex subunit SAP18)
